Organism: Leeuwenhoekiella aequorea. Proteins placed by automatic annotation (unreviewed entries).

Sub-pathway: D-ribose 5-phosphate from D-ribulose 5-phosphate (non-oxidative stage)
Step 1 of 1: ribose-5-phosphate isomerase (EC 5.3.1.6). Genes: rpiA (DSM00_1378, A0A4V1KR58)
  aldehydo-D-ribose 5-phosphate = D-ribulose 5-phosphate [RHEA:14657]

Sub-pathway: D-glyceraldehyde 3-phosphate and beta-D-fructose 6-phosphate from D-ribose 5-phosphate and D-xylulose 5-phosphate (non-oxidative stage)
Step 2 of 3: transaldolase (EC 2.2.1.2). Genes: tal (DSM00_1580, A0A4Q0P7N5)
  D-sedoheptulose 7-phosphate + D-glyceraldehyde 3-phosphate = D-erythrose 4-phosphate + beta-D-fructose 6-phosphate [RHEA:17053]

Sub-pathway: D-ribulose 5-phosphate from D-glucose 6-phosphate (oxidative stage)
Step 1 of 3: glucose-6-phosphate dehydrogenase (NADP(+)) (EC 1.1.1.49); glucose-6-phosphate dehydrogenase [NAD(P)(+)] (EC 1.1.1.363). Genes: zwf (DSM00_1349, A0A4Q0PAE7)
  D-glucose 6-phosphate + NADP(+) = 6-phospho-D-glucono-1,5-lactone + NADPH + H(+) [RHEA:15841]
Step 2 of 3: 6-phosphogluconolactonase (EC 3.1.1.31). Genes: pgl (DSM00_1348, A0A4V1KR55)
  6-phospho-D-glucono-1,5-lactone + H2O = 6-phospho-D-gluconate + H(+) [RHEA:12556]
Step 3 of 3: phosphogluconate dehydrogenase (NADP(+)-dependent, decarboxylating) (EC 1.1.1.44). Genes: DSM00_1350 (A0A4Q0PAE4)
  6-phospho-D-gluconate + NADP(+) = D-ribulose 5-phosphate + CO2 + NADPH [RHEA:10116]

Pathway: pentose phosphate pathway (carbohydrate degradation) in Leeuwenhoekiella aequorea.
